Organism: Novosphingobium fuchskuhlense. Proteins placed by automatic annotation (unreviewed entries).

Member: ribonucleoside-diphosphate reductase (EC 1.17.4.1). Genes: AQZ52_04125 (A0A117UX36), AQZ52_04135 (A0A117UYE6)
  a 2'-deoxyribonucleoside 5'-diphosphate + [thioredoxin]-disulfide + H2O = a ribonucleoside 5'-diphosphate + [thioredoxin]-dithiol [RHEA:23252]

Pathway: DNA replication (genetic information processing) in Novosphingobium fuchskuhlense.
